EMBL GEMs Streptomyces leeuwenhoekii C34 DSM 42122 NRRL B 24963: Murein Recycling
Organism: Streptomyces leeuwenhoekii C34 DSM 42122 NRRL B 24963
20 reactions and 13 genes.
The model file names no subsystems; reactions are grouped by the subsystem or pathway that their identifiers have in BiGG, VMH, KEGG or MetaCyc, so a group may be only a fragment of its pathway.

1. D-alanine-D-alanine dipeptidase (ALAALAD), EC 3.4.13.22
   D-Alanyl-D-alanine + H2O => 2 D-Alanine  (cytosol)
   Genes: WP_029386623.1 or WP_078648333.1

2. Murein D,D-endopeptidase (murein5px4p) (periplasm) (MDDEP3pp)
   H2O + Two disacharide linked murein units, pentapeptide crosslinked tetrapeptide (A2pm->D-ala) (middle of chain) => Two linked disacharide pentapeptide and tetrapeptide murein units (uncrosslinked, middle of chain)  (periplasm)
   Genes: WP_047121858.1 or WP_078648126.1

3. Murein D,D-endopeptidase (murein4px4px4p) (periplasm) (MDDEP4pp)
   H2O + Three disacharide linked murein units (tetrapeptide crosslinked tetrapeptide (A2pm->D-ala) & tetrapeptide corsslinked tetrapeptide (A2pm->D-ala)) (middle of chain) => Three disacharide linked murein units (tetrapeptide crosslinked tetrapeptide (A2pm->D-ala), one uncrosslinked tetrapaptide) (middle of chain)  (periplasm)
   Genes: WP_047121858.1 or WP_078648126.1

4. Murein lytic transglycosylase (murein4px4p4p) (periplasm) (MLTGY4pp)
   Three disacharide linked murein units (tetrapeptide crosslinked tetrapeptide (A2pm->D-ala), one uncrosslinked tetrapaptide) (middle of chain) => N-Acetyl-D-glucosamine(anhydrous)N-Acetylmuramyl-tetrapeptide + Two disacharide linked murein units, tetrapeptide corsslinked tetrapeptide (A2pm->D-ala) (middle of chain)  (periplasm)
   Genes: WP_047122566.1

5. GlcNAc-anhMurNAc tetrapeptide transport in via proton symport (periplasm) (AGM4Pt2pp)
   N-Acetyl-D-glucosamine(anhydrous)N-Acetylmuramyl-tetrapeptide [periplasm] + H+ [periplasm] => N-Acetyl-D-glucosamine(anhydrous)N-Acetylmuramyl-tetrapeptide [cytosol] + H+ [cytosol]

6. N-Acetyl-D-glucosamine(anhydrous)N-Acetylmuramyl-tetrapeptide beta -1,4-N-acetylglucosaminidase (AGM4PH)
   N-Acetyl-D-glucosamine(anhydrous)N-Acetylmuramyl-tetrapeptide + H2O => N-Acetyl-D-glucosamine + 1,6-anhydrous-N-Acetylmuramyl-tetrapeptide  (cytosol)

7. N-acetylglucosamine kinase (ACGAMK), EC 2.7.1.59
   N-Acetyl-D-glucosamine + ATP => N-Acetyl-D-glucosamine 6-phosphate + ADP + H+  (cytosol)

8. Anhydrous-N-Acetylmuramyl-tetrapeptide amidase (AM4PA)
   1,6-anhydrous-N-Acetylmuramyl-tetrapeptide + H2O => L-alanine-D-glutamate-meso-2,6-diaminoheptanedioate-D-alanine + 1,6-anhydrous-N-Acetylmuramate  (cytosol)
   Genes: WP_047122058.1

9. Tetrapeptide L,D-carboxypeptidase (4PCP)
   L-alanine-D-glutamate-meso-2,6-diaminoheptanedioate-D-alanine + H2O => L-alanine-D-glutamate-meso-2,6-diaminoheptanedioate + D-Alanine  (cytosol)
   Genes: WP_029380802.1

10. UDP-N-acetylmuramate:L-alanyl-gamma-D-glutamyl-meso-diaminopimelate ligase (UM3PL)
   L-alanine-D-glutamate-meso-2,6-diaminoheptanedioate + ATP + UDP-N-acetylmuramate => ADP + H+ + Phosphate + UDP-N-acetylmuramoyl-L-alanyl-D-gamma-glutamyl-meso-2,6-diaminopimelate  (cytosol)

11. 1,6-anhydrous-N-Acetylmuramate kinase (ANHMK)
   1,6-anhydrous-N-Acetylmuramate + ATP + H2O => N-acetylmuramate 6-phosphate + ADP + H+  (cytosol)
   Genes: WP_047121575.1

12. Anhydrous-N-Acetylmuramyl-tetrapeptide L,D-carboxypeptidase (AM4PCP)
   1,6-anhydrous-N-Acetylmuramyl-tetrapeptide + H2O => D-Alanine + 1,6-anhydrous-N-Acetylmuramyl-tripeptide  (cytosol)
   Genes: WP_029380802.1

13. Anhydrous-N-Acetylmuramyl-tripeptide amidase (AM3PA)
   1,6-anhydrous-N-Acetylmuramyl-tripeptide + H2O => L-alanine-D-glutamate-meso-2,6-diaminoheptanedioate + 1,6-anhydrous-N-Acetylmuramate  (cytosol)
   Genes: WP_047122058.1

14. Murein D,D-endopeptidase (murein4px4p) (periplasm) (MDDEP1pp)
   H2O + Two disacharide linked murein units, tetrapeptide corsslinked tetrapeptide (A2pm->D-ala) (middle of chain) => Two linked disacharide tetrapeptide murein units (uncrosslinked, middle of chain)  (periplasm)
   Genes: WP_047121858.1 or WP_078648126.1

15. Murein lytic transglycosylase (murein4p4p) (periplasm) (MLTGY1pp)
   Two linked disacharide tetrapeptide murein units (uncrosslinked, middle of chain) => 2 N-Acetyl-D-glucosamine(anhydrous)N-Acetylmuramyl-tetrapeptide  (periplasm)
   Genes: WP_047122566.1

16. Murein L,D-endopeptidase (murein5px3p) (periplasm) (MLDEP2pp)
   H2O + Two disacharide linked murein units, pentapeptide corsslinked tripeptide (A2pm->A2pm) (middle of chain) => Two linked disacharide pentapeptide and tripeptide murein units (uncrosslinked, middle of chain)  (periplasm)
   Genes: WP_029381175.1 or WP_029382237.1 or WP_029382359.1 or WP_029384974.1 or WP_029387415.1

17. Murein lytic transglycosylase (murein4p3p) (periplasm) (MLTGY2pp)
   Two linked disacharide tetrapeptide and tripeptide murein units (uncrosslinked, middle of chain) => N-Acetyl-D-glucosamine(anhydrous)N-Acetylmuramyl-tripeptide + N-Acetyl-D-glucosamine(anhydrous)N-Acetylmuramyl-tetrapeptide  (periplasm)
   Genes: WP_047122566.1

18. GlcNAc-anhMurNAc tripeptide transport in via proton symport (periplasm) (AGM3Pt2pp)
   N-Acetyl-D-glucosamine(anhydrous)N-Acetylmuramyl-tripeptide [periplasm] + H+ [periplasm] => N-Acetyl-D-glucosamine(anhydrous)N-Acetylmuramyl-tripeptide [cytosol] + H+ [cytosol]

19. N-Acetyl-D-glucosamine(anhydrous)N-Acetylmuramyl-tripeptide amidase (AGM3PA)
   N-Acetyl-D-glucosamine(anhydrous)N-Acetylmuramyl-tripeptide + H2O => L-alanine-D-glutamate-meso-2,6-diaminoheptanedioate + N-Acetyl-D-glucosamine(anhydrous)N-Acetylmuramic acid  (cytosol)
   Genes: WP_047122058.1

20. N-Acetyl-D-glucosamine(anhydrous)N-Acetylmuramyl beta -1,4-N-acetylglucosaminidase (AGMH)
   N-Acetyl-D-glucosamine(anhydrous)N-Acetylmuramic acid + H2O => N-Acetyl-D-glucosamine + 1,6-anhydrous-N-Acetylmuramate  (cytosol)